S-adenosyl-L-methionine biosynthesis in Amycolatopsis thailandensis

Class: Amino-acid biosynthesis. Proteins placed by automatic annotation (unreviewed entries).

Sub-pathway: S-adenosyl-L-methionine from L-methionine
Step 1 of 1: methionine adenosyltransferase (EC 2.5.1.6). Genes: metK (CFP71_11995, A0A229SDH8)
  L-methionine + ATP + H2O = S-adenosyl-L-methionine + phosphate + diphosphate [RHEA:21080]
